Organism: Trypanosoma cruzi strain CL Brener. Proteins placed by automatic annotation (unreviewed entries).

Sub-pathway: phosphatidylglycerol from CDP-diacylglycerol
Step 1 of 2: CDP-diacylglycerol--glycerol-3-phosphate 1-phosphatidyltransferase (EC 2.7.8.5). Genes: Tc00.1047053511395.20 (Q4D9Q5), Tc00.1047053505071.100 (Q4DER9)
  a CDP-1,2-diacyl-sn-glycerol + sn-glycerol 3-phosphate = a 1,2-diacyl-sn-glycero-3-phospho-(1'-sn-glycero-3'-phosphate) + CMP + H(+) [RHEA:12593]

Pathway: phosphatidylglycerol biosynthesis (phospholipid metabolism) in Trypanosoma cruzi strain CL Brener.
